Organism: Eremococcus coleocola ACS-139-V-Col8. Proteins placed by automatic annotation (unreviewed entries).

Sub-pathway: (R)-lactate from methylglyoxal
Step 2 of 2: hydroxyacylglutathione hydrolase (EC 3.1.2.6). Genes: gloB (HMPREF9257_1568, E4KPS9)
  an S-(2-hydroxyacyl)glutathione + H2O = a 2-hydroxy carboxylate + glutathione + H(+) [RHEA:21864]

Pathway: methylglyoxal degradation (secondary metabolite metabolism) in Eremococcus coleocola ACS-139-V-Col8.
